Ubiquinone biosynthesis in Bibersteinia trehalosi USDA-ARS-USMARC-192

Genome GCF_000347595.1 (Gammaproteobacteria); 7 of 9 orthologous groups present.

- UbiC, Chorismate lyase (COG3161; EC 4.1.3.40): WQG_RS10650 (WP_015433550.1, 166 aa)
- UbiA, 4-hydroxybenzoate polyprenyltransferase (COG0382; EC 2.5.1.39): WQG_RS05885 (WP_015432591.1, 294 aa)
- UbiD, 3-polyprenyl-4-hydroxybenzoate decarboxylase catalytic subunit (COG0043; EC 4.1.1.98): WQG_RS09815 (WP_015433388.1, 491 aa)
- UbiX, 3-polyprenyl-4-hydroxybenzoate decarboxylase partner subunit (COG0163; EC 2.5.1.129): WQG_RS06725 (WP_038443141.1, 187 aa)
- UbiH, 2-polyprenyl-6-methoxyphenol hydroxylase (COG0654; EC 1.14.13.240): WQG_RS01000 (WP_038445824.1, 389 aa), WQG_RS04685 (WP_015432344.1, 394 aa), WQG_RS06830 (WP_015432779.1, 397 aa)
- AarF, Probable protein kinase of UbiI (COG0661): WQG_RS10485 (WP_015433515.1, 536 aa)
- UbiG, 2-polyprenyl-6-hydroxyphenol methylase (COG2227; EC 2.1.1.222): WQG_RS05170 (WP_015432442.1, 240 aa), WQG_RS09310 (WP_025266767.1, 287 aa)
Not found in this genome: COQ7 (COG2941), COQ4 (COG5031)
